# Amino acid metabolism > biosynthesis > aspartate family > asparagine

Organism: Davidia involucrata
Source: MapMan bin assignment (PLAZA 5.0)

Amino acid metabolism > biosynthesis > aspartate family > asparagine > glutamine-dependent asparagine synthetase (4):
- Dinv21910
- Dinv13187
- Dinv03093
- Dinv28660

Amino acid metabolism > biosynthesis > aspartate family > asparagine > L-asparaginase (3):
- Dinv07971
- Dinv17457
- Dinv35923

Amino acid metabolism > biosynthesis > aspartate family > asparagine > asparagine aminotransaminase (2):
Dinv36191, Dinv08771

Amino acid metabolism > biosynthesis > aspartate family > asparagine > omega-amidase (3):
- Dinv04033
- Dinv41832
- Dinv42368

Identifier: 4.1.2.1
Parent bin: Amino acid metabolism > biosynthesis > aspartate family
Child terms with annotated genes: Amino acid metabolism > biosynthesis > aspartate family > asparagine > glutamine-dependent asparagine synthetase (4); Amino acid metabolism > biosynthesis > aspartate family > asparagine > L-asparaginase (3); Amino acid metabolism > biosynthesis > aspartate family > asparagine > asparagine aminotransaminase (2); Amino acid metabolism > biosynthesis > aspartate family > asparagine > omega-amidase (3)
